Phospholipid metabolism in Anoxybacillus pushchinoensis

Class: Lipid metabolism. Proteins placed by automatic annotation (unreviewed entries).

Member: acyl phosphate:glycerol-3-phosphate acyltransferase (EC 2.3.1.275). Genes: plsY (SAMN05216169_100929, A0A1I0SXJ9)
  an acyl phosphate + sn-glycerol 3-phosphate = a 1-acyl-sn-glycero-3-phosphate + phosphate [RHEA:34075]
Member: phosphate acyltransferase (EC 2.3.1.274). Genes: plsX (SAMN05216169_1001107, A0A1I0SIA3)
  a fatty acyl-[ACP] + phosphate = an acyl phosphate + holo-[ACP] [RHEA:42292]
